Organism: Daphoenositta chrysoptera. Proteins placed by automatic annotation (unreviewed entries).

Sub-pathway: CTP from UDP
Step 2 of 2: CTP synthase (glutamine hydrolyzing) (EC 6.3.4.2). Genes: Ctps2 (DAPCHR_R05231, A0A7K6FF44), Ctps1 (DAPCHR_R09820, A0A7K6FRB6)
  UTP + L-glutamine + ATP + H2O = CTP + L-glutamate + ADP + phosphate + 2 H(+) [RHEA:26426]

Pathway: CTP biosynthesis via de novo pathway (pyrimidine metabolism) in Daphoenositta chrysoptera.
